Selenocompound metabolism - Alteromonas pelagimontana
KEGG pathway apel00450
Organism: Alteromonas pelagimontana (Prokaryotes > Bacteria > other Gammaproteobacteria > Alteromonas)
The steps and any description are KEGG's general ones. This genome's genes are matched to them by orthology.
Class: Metabolism > Metabolism of other amino acids

[Reactions]
  L-Selenocysteine => L-Alanine + Hydrogen selenide. L-Selenocysteine + Reduced acceptor <=> Hydrogen selenide + L-Alanine + Acceptor (R03599, EC 4.4.1.16). Catalysed by cysteine desulfurase / selenocysteine lyase: sufS (CA267_015360).
  Selenate => Adenylyl selenate. ATP + Selenate <=> Diphosphate + Adenylyl selenate (R04929, EC 2.7.7.4). Catalysed by sulfate adenylyltransferase subunit 1: cysN (CA267_003300); sulfate adenylyltransferase subunit 2: cysD (CA267_003285).
  L-Selenocystathionine => Selenohomocysteine. L-Selenocystathionine + H2O <=> Selenohomocysteine + Ammonia + Pyruvate (R04941, EC 4.4.1.13). Catalysed by cysteine-S-conjugate beta-lyase: CA267_000230, CA267_004700.
  Selenohomocysteine => L-Selenomethionine. Selenohomocysteine + 5-Methyltetrahydropteroyltri-L-glutamate <=> L-Selenomethionine + Tetrahydropteroyltri-L-glutamate (R09365, EC 2.1.1.13, 2.1.1.14). Catalysed by 5-methyltetrahydrofolate--homocysteine methyltransferase: metH (CA267_014490); 5-methyltetrahydropteroyltriglutamate--homocysteine methyltransferase: CA267_003685.
  L-Selenomethionine => Selenomethionyl-tRNA(Met). ATP + L-Selenomethionine + tRNA(Met) <=> AMP + Diphosphate + Selenomethionyl-tRNA(Met) (R04773, EC 6.1.1.10). Catalysed by methionyl-tRNA synthetase: metG (CA267_016630).
  Selenite => Hydrogen selenide. Hydrogen selenide + 3 NADP+ + 3 H2O <=> Selenite + 3 NADPH + 5 H+ (R03596, EC 1.8.1.9). Catalysed by thioredoxin reductase (NADPH): CA267_012155, trxB (CA267_017540).
  Methylselenic acid => Methaneselenol. 2 NADPH + 2 H+ + Methylselenic acid <=> 2 NADP+ + 2 H2O + Methaneselenol (R09372, EC 1.8.1.9). Catalysed by thioredoxin reductase (NADPH): CA267_012155, trxB.

[Compounds on the reference map, across all species]
Protein; L-Alanine; Hydrogen selenide; Dimethyl selenide; Selenophosphoric acid; L-Selenomethionine; Selenomethionyl-tRNA(Met); Selenite; Adenylyl selenate; L-Selenocysteine; Se-Methyl-L-selenocysteine; Se-Methylselenomethionine; gamma-Glutamyl-Se-methylselenocysteine; Selenate; Selenohomocysteine; L-Selenocystathionine; Methaneselenol; L-Seryl-tRNA(Sec); L-Selenocysteinyl-tRNA(Sec); O-Phosphoseryl-tRNA(Sec); Selenodiglutathione; Glutathioselenol; Trimethylselenonium; 1-Methylseleno-N-acetyl-D-galactosamine; Methylselenic acid; Methylselenopyruvate; Methylselenocysteine Se-oxide
